EMBL GEMs Asanoa ishikariensis DSM 44718: Tyrosine metabolism
Organism: Asanoa ishikariensis DSM 44718
6 reactions and 6 genes.
The model file names no subsystems; reactions are grouped by the subsystem or pathway that their identifiers have in BiGG, VMH, KEGG or MetaCyc, so a group may be only a fragment of its pathway.

1. 4 Hydroxyphenylpyruvateoxygen oxidoreductase (34HPPOR), EC 1.13.11.27
   3-(4-Hydroxyphenyl)pyruvate + O2 -> CO2 + Homogentisate  (cytosol)
   Genes: WP_090804310.1

2. Homogentisateoxygen 1 2 oxidoreductase  decyclizing (HGNTOR), EC 1.13.11.5
   O2 + Homogentisate -> H+ + 4 Maleylacetoacetate  (cytosol)
   Genes: WP_090804322.1

3. Maleylacetoacetate isomerase (MACACI), EC 5.2.1.2
   4 Maleylacetoacetate -> 4 Fumarylacetoacetate  (cytosol)

4. Fumarylacetoacetase (FUMAC), EC 3.7.1.2
   H2O + 4 Fumarylacetoacetate -> Acetoacetate + Fumarate + H+  (cytosol)
   Genes: WP_090804320.1

5. 5 carboxymethyl 2 hydroxymuconate delta isomerase (5CM2HMUDI), EC 5.3.3.10
   5-Carboxymethyl-2-hydroxymuconate -> 5-Carboxy-2-oxohept-3-enedioate  (cytosol)

6. 2-hydroxyhepta-2,4-diene-1,7-dioate isomerase (HHDDI)
   2-Hydroxyhepta-2-4-dienedioate <-> 2-Oxohept-3-ene-1,7-dioate  (cytosol)
   Genes: WP_090788919.1 or WP_090794041.1 or WP_090799149.1